# LCL1 targets

Organism: Arabidopsis thaliana
Source: PlantRegMap

Targets with a motif in open or footprinted chromatin (357):
A/N-InvC, ABCD1, ABCI8, ACR12, ACR4, ADF5, AIF1, ALL1, ALMT9, APC1, AT1G01320, AT1G08032, AT1G08035, AT1G11660, AT1G12180, AT1G15480, AT1G17410, AT1G19400, AT1G19450, AT1G19650, AT1G19740, AT1G19880, AT1G26797, AT1G26916, AT1G26920,
AT1G26940, AT1G27470, AT1G32700, AT1G33970, AT1G44835, AT1G49490, AT1G52200, AT1G53039, AT1G53450, AT1G54020, AT1G54217, AT1G54410, AT1G55210, AT1G56300, AT1G57980, AT1G60580, AT1G62045, AT1G67450, AT1G68820, AT1G69572, AT1G69587, AT1G70820, AT1G71000, AT1G71370, AT1G72110,
AT1G72120, AT1G73620, AT1G73940, AT1G74460, AT1G75710, AT1G75800, AT1G76170, AT1G76590, AT1G77020, AT1G77525, AT2G01720, AT2G02440, AT2G02750, AT2G04700, AT2G06040, AT2G15950, AT2G15960, AT2G16365, AT2G16990, AT2G21380, AT2G22080, AT2G22955, AT2G25190, AT2G26100, AT2G28080,
AT2G28360, AT2G29320, AT2G29970, AT2G30600, AT2G33390, AT2G33830, AT2G34990, AT2G35820, AT2G36090, AT2G37520, AT2G37585, AT2G38550, AT2G39860, AT2G39950, AT2G40081, AT2G42365, AT2G42520, AT2G46170, AT2G46490, AT3G03440, AT3G04540, AT3G04550, AT3G06145, AT3G06410, AT3G10020,
AT3G10185, AT3G11850, AT3G12640, AT3G13310, AT3G14200, AT3G16560, AT3G17250, AT3G23570, AT3G28370, AT3G44280, AT3G47800, AT3G49370, AT3G51450, AT3G53990, AT3G55070, AT3G55890, AT3G56050, AT3G56720, AT3G57170, AT3G58540, AT3G59110, AT3G60910, AT3G62560, AT3G62710, AT4G02340,
AT4G05370, AT4G08540, AT4G08850, AT4G10200, AT4G10820, AT4G11000, AT4G12590, AT4G12600, AT4G12750, AT4G12760, AT4G12900, AT4G15450, AT4G15770, AT4G17140, AT4G17150, AT4G17360, AT4G17370, AT4G17670, AT4G19190, AT4G23610, AT4G25835, AT4G26130, AT4G27700, AT4G29610, AT4G30090,
AT4G31270, AT4G31620, AT4G33625, AT4G33870, AT4G33920, AT4G33980, AT4G34950, AT4G37220, AT4G37480, AT4G38380, AT4G39270, AT5G01050, AT5G01880, AT5G02580, AT5G03480, AT5G04250, AT5G04750, AT5G06660, AT5G09450, AT5G10060, AT5G12270, AT5G14970, AT5G15700, AT5G15980, AT5G17000,
AT5G17070, AT5G17460, AT5G22270, AT5G22450, AT5G22920, AT5G23550, AT5G24210, AT5G25240, AT5G26731, AT5G38290, AT5G40180, AT5G40500, AT5G40810, AT5G42420, AT5G44080, AT5G46710, AT5G49120, AT5G49760, AT5G51440, AT5G53420, AT5G54970, AT5G56260, AT5G57565, AT5G59130, AT5G61920,
AT5G61950, AT5G62300, AT5G62360, AT5G62440, AT5G62910, AT5G64395, AT5G64400, AT5G64550, AT5G64552, ATHM2, ATTRX4, BBX28, BBX29, BBX8, BPC2, BPC6, CAT3, CBF4, CBR, CCL, CCR1, CIPK8, COL9, CPSF73-II, CRY2,
CXXS1, CYCJ18, CYP705A25, CYP709B3, CYP71B26, CYP76C1, CYSB, DAG1, DAG2, DFL2, DHS1, DPE2, DREB2A, DRH1, E13L3, ECT6, EDL3, emb1688, EMB1968, EPR1, ERD4, EXO70H3, EYE, FAMT, FBH4,
FBS1, FER3, Fes1B, FIP1, FKF1, FLA10, FLC, ftsh4, G6PD5, GAI, GATL7, GB2, GPT2, GR-RBP2, GRP7, HA1, HCAR, HDA2, HSC70-1, HSFA2, HSFA8, HVA22A, HVA22F, IQD28, JMJD5,
KIN2, KNAT5, LCBK1, LCR69, LCR75, LOX3, MEE14, MGP2, MIF2, MIR858a, MPK7, MT2A, MTO3, MYB28, MYB73, NAC046, NAKR1, NIG, NIMIN1, NPQ6, NUC-L1, NYC1, PANK2, PDC2, PEN3,
PES1, PHS1, PIP5K9, PKT3, PRH75, PRR5, PUB43, PYL10, RCI2A, RGXT3, RIBA2, RIP5, RK3, RLP42, RLP54, RNR2A, RS40, RSH1, RSH3, SBH1, SCPL45, SCRL18, SEX1, SK13, SK18,
SMO2-1, SNC1, SNC4, SNRK2.3, SPL12, STO, TAP38, TDR1, TKI1, TMK1, TPK1, TRANS11, TRM26, TRX-M4, TUB4, TUB9, UAP56a, UBC2, UMAMIT38, UPF3, UVR8, VAMP713, VDAC3, VPS2.1, WCRKC1,
WIN1, WRKY11, WRKY23, XGD1, XT1, YUC2, ZIM

Transcription factor gene: AT5G02840
